Carbon fixation in photosynthetic organisms - Staphylococcus kloosii
KEGG pathway skl00710
Organism: Staphylococcus kloosii (Prokaryotes > Bacteria > Bacilli > Staphylococcus)
The steps and any description are KEGG's general ones. This genome's genes are matched to them by orthology.
Class: Metabolism > Energy metabolism

Reductive pentose phosphate cycle (Calvin cycle) (module M00165, partly present)
1. CO2 + D-Ribulose 1,5-bisphosphate => 3-Phospho-D-glycerate. Reaction R00024. No gene is listed for this step.
2. 3-Phospho-D-glycerate => 3-Phospho-D-glyceroyl phosphate. ATP + 3-Phospho-D-glycerate <=> ADP + 3-Phospho-D-glyceroyl phosphate (R01512, EC 2.7.2.3). Catalysed by phosphoglycerate kinase: pgk (C7J89_11600).
3. 3-Phospho-D-glyceroyl phosphate => D-Glyceraldehyde 3-phosphate. D-Glyceraldehyde 3-phosphate + Orthophosphate + NAD+ <=> 3-Phospho-D-glyceroyl phosphate + NADH + H+ (R01061, EC 1.2.1.12, 1.2.1.59). Catalysed by glyceraldehyde 3-phosphate dehydrogenase (phosphorylating): gap (C7J89_11605); glyceraldehyde-3-phosphate dehydrogenase (NAD(P)+) (phosphorylating): gap (C7J89_07485). Alternatively: D-Glyceraldehyde 3-phosphate + Orthophosphate + NADP+ <=> 3-Phospho-D-glyceroyl phosphate + NADPH + H+ (R01063, EC 1.2.1.59). Catalysed by glyceraldehyde-3-phosphate dehydrogenase (NAD(P)+) (phosphorylating): gap.
4. D-Glyceraldehyde 3-phosphate <=> Glycerone phosphate (R01015, EC 5.3.1.1). Catalysed by triosephosphate isomerase (TIM): C7J89_11595.
5. D-Glyceraldehyde 3-phosphate + Glycerone phosphate => D-Fructose 1,6-bisphosphate. D-Fructose 1,6-bisphosphate <=> Glycerone phosphate + D-Glyceraldehyde 3-phosphate (R01068, EC 4.1.2.13). Catalysed by fructose-bisphosphate aldolase, class I: C7J89_02980; fructose-bisphosphate aldolase, class II: fba (C7J89_05350).
6. D-Fructose 1,6-bisphosphate => D-Fructose 6-phosphate. D-Fructose 1,6-bisphosphate + H2O <=> D-Fructose 6-phosphate + Orthophosphate (R00762, EC 3.1.3.11). Catalysed by fructose-1,6-bisphosphatase III: C7J89_03735.
7. D-Fructose 6-phosphate + D-Glyceraldehyde 3-phosphate <=> D-Erythrose 4-phosphate + D-Xylulose 5-phosphate (R01067, EC 2.2.1.1). Catalysed by transketolase: tkt (C7J89_09110).
8. D-Erythrose 4-phosphate + Glycerone phosphate => Sedoheptulose 1,7-bisphosphate. Sedoheptulose 1,7-bisphosphate <=> Glycerone phosphate + D-Erythrose 4-phosphate (R01829, EC 4.1.2.13). Catalysed by fructose-bisphosphate aldolase, class I: C7J89_02980; fructose-bisphosphate aldolase, class II: fba.
9. From the product of step 7: D-Erythrose 4-phosphate + D-Fructose 6-phosphate => Sedoheptulose 7-phosphate + D-Glyceraldehyde 3-phosphate. Sedoheptulose 7-phosphate + D-Glyceraldehyde 3-phosphate <=> D-Erythrose 4-phosphate + D-Fructose 6-phosphate (R08575, EC 2.2.1.2). Catalysed by transaldolase: C7J89_07030.
10. From the product of step 8: Sedoheptulose 1,7-bisphosphate => Sedoheptulose 7-phosphate. Reaction R01845. No gene is listed for this step.
11. Sedoheptulose 7-phosphate + D-Glyceraldehyde 3-phosphate <=> D-Ribose 5-phosphate + D-Xylulose 5-phosphate (R01641, EC 2.2.1.1). Catalysed by transketolase: tkt.
12. D-Ribose 5-phosphate <=> D-Ribulose 5-phosphate (R01056, EC 5.3.1.6). Catalysed by ribose 5-phosphate isomerase A: C7J89_04410; ribose 5-phosphate isomerase B: rpiB (C7J89_04200).
13. From the product of step 11: D-Xylulose 5-phosphate => D-Ribulose 5-phosphate. D-Ribulose 5-phosphate <=> D-Xylulose 5-phosphate (R01529, EC 5.1.3.1). Catalysed by ribulose-phosphate 3-epimerase: C7J89_09725.
14. D-Ribulose 5-phosphate => D-Ribulose 1,5-bisphosphate. Reaction R01523. No gene is listed for this step.

Further reactions
* Oxaloacetate => (S)-Malate. (S)-Malate + NAD+ <=> Oxaloacetate + NADH + H+ (R00342, EC 1.1.1.37). Catalysed by malate dehydrogenase: mdh (C7J89_02220).
* Pyruvate => Phosphoenolpyruvate. ATP + Pyruvate + Orthophosphate <=> AMP + Phosphoenolpyruvate + Diphosphate (R00206, EC 2.7.9.1). Catalysed by pyruvate, orthophosphate dikinase: C7J89_02950.
* Oxaloacetate => Phosphoenolpyruvate. ATP + Oxaloacetate <=> ADP + Phosphoenolpyruvate + CO2 (R00341, EC 4.1.1.49). Catalysed by phosphoenolpyruvate carboxykinase (ATP): pckA (C7J89_06995).
